phaeogem Laminaria digitata MALE: gala-series glycosphingolipids biosynthesis
Organism: Laminaria digitata
4 reactions and 24 genes.

1. N-acylsphingosine galactosyltransferase (2.4.1.47-RXN)
   a sphingosine ceramide + UDP-α-D-galactose -> UDP + a β-D-galactosyl-N-acylsphingosine + H+  (cytosol)
   Genes: (L_digitata_M_contig51926_1_1) or (L_digitata_M_contig144_3_4)

2. RXN-18301
   3'-phosphoadenylyl-sulfate + a β-D-galactosyl-N-acylsphingosine -> a galactosylceramide sulfate + adenosine 3',5'-bisphosphate + H+  (cytosol)
   Genes: (L_digitata_M_contig8992_1_1) or (L_digitata_M_contig12848_1_1) or (L_digitata_M_contig7256_2_1) or (L_digitata_M_contig353_3_1 and L_digitata_M_contig9147_1_1) or (L_digitata_M_contig6009_2_1) or (L_digitata_M_contig3657_1_1) or (L_digitata_M_contig6009_2_1 and L_digitata_M_contig6009_1_1) or (L_digitata_M_contig1567_1_1) or (L_digitata_M_contig57350_1_1) or (L_digitata_M_contig38586_1_1 and L_digitata_M_contig5173_1_1) or (L_digitata_M_contig59823_1_1) or (L_digitata_M_contig6009_2_1 and L_digitata_M_contig6009_1_1 and L_digitata_M_contig7256_2_1 and L_digitata_M_contig1567_1_1) or (L_digitata_M_contig353_3_1) or (L_digitata_M_contig71643_1_1)

3. RXN-18302
   UDP-α-D-galactose + a β-D-galactosyl-N-acylsphingosine -> H+ + a digalactosylceramide + UDP  (cytosol)
   Genes: (L_digitata_M_contig72646_1_1 and L_digitata_M_contig81698_1_1 and L_digitata_M_contig88390_1_1) or (L_digitata_M_contig20723_1_1) or (L_digitata_M_contig42081_2_1) or (L_digitata_M_contig12240_1_1) or (L_digitata_M_contig72646_1_1) or (L_digitata_M_contig42081_2_1 and L_digitata_M_contig29100_1_2) or (L_digitata_M_contig72646_1_1 and L_digitata_M_contig88390_1_1) or (L_digitata_M_contig26479_2_1) or (L_digitata_M_contig88390_1_1) or (L_digitata_M_contig81698_1_1) or (L_digitata_M_contig12240_1_1 and L_digitata_M_contig42081_2_1 and L_digitata_M_contig29100_1_2)

4. 3'-Phosphoadenylylsulfate:digalactosylceramide 3'-sulfotransferase (RXN-18303)
   3'-phosphoadenylyl-sulfate + a digalactosylceramide -> a digalactosylceramide sulfate + adenosine 3',5'-bisphosphate + H+  (cytosol)
   Genes: (L_digitata_M_contig7256_2_1) or (L_digitata_M_contig12848_1_1) or (L_digitata_M_contig1567_1_1) or (L_digitata_M_contig6009_2_1) or (L_digitata_M_contig59823_1_1) or (L_digitata_M_contig3657_1_1) or (L_digitata_M_contig6009_2_1 and L_digitata_M_contig6009_1_1 and L_digitata_M_contig7256_2_1 and L_digitata_M_contig1567_1_1) or (L_digitata_M_contig6009_2_1 and L_digitata_M_contig6009_1_1) or (L_digitata_M_contig353_3_1 and L_digitata_M_contig9147_1_1) or (L_digitata_M_contig353_3_1) or (L_digitata_M_contig8992_1_1) or (L_digitata_M_contig57350_1_1) or (L_digitata_M_contig38586_1_1 and L_digitata_M_contig5173_1_1) or (L_digitata_M_contig71643_1_1)

Genes: L_digitata_M_contig51926_1_1, L_digitata_M_contig144_3_4, L_digitata_M_contig8992_1_1, L_digitata_M_contig12848_1_1, L_digitata_M_contig7256_2_1, L_digitata_M_contig353_3_1, L_digitata_M_contig9147_1_1, L_digitata_M_contig6009_2_1, L_digitata_M_contig3657_1_1, L_digitata_M_contig6009_1_1, L_digitata_M_contig1567_1_1, L_digitata_M_contig57350_1_1, L_digitata_M_contig38586_1_1, L_digitata_M_contig5173_1_1, L_digitata_M_contig59823_1_1, L_digitata_M_contig71643_1_1, L_digitata_M_contig72646_1_1, L_digitata_M_contig81698_1_1, L_digitata_M_contig88390_1_1, L_digitata_M_contig20723_1_1, L_digitata_M_contig42081_2_1, L_digitata_M_contig12240_1_1, L_digitata_M_contig29100_1_2, L_digitata_M_contig26479_2_1